One subsystem of EMBL GEMs Acinetobacter gerneri DSM 14967 CIP 107464, a genome-scale metabolic model of Acinetobacter gerneri DSM 14967 CIP 107464: 9 reactions and 10 genes.
The model file names no subsystems; reactions are grouped by the subsystem or pathway that their identifiers have in BiGG, VMH, KEGG or MetaCyc, so a group may be only a fragment of its pathway.

- L-Alanine <-> D-Alanine in the cytosol. Alanine racemase (EC 5.1.1.1), encoded by alr [WP_004863136_1] or alr [WP_020846707_1].
- D-Alanine + FAD + H2O -> FADH2 + Ammonium + Pyruvate in the cytosol. D-Amino acid dehydrogenase (EC 1.4.99.1), encoded by F960_RS09275 [WP_004863139_1].
- 2-Oxoglutarate + L-Alanine <-> L-Glutamate + Pyruvate in the cytosol. L-alanine transaminase (EC 2.6.1.2), encoded by F960_RS14360 [WP_004866472_1].
- 2-Oxoglutarate + L-Aspartate <-> L-Glutamate + Oxaloacetate in the cytosol. Aspartate transaminase (EC 2.6.1.1), encoded by F960_RS11125 [WP_004864150_1] or phnW [WP_004865427_1] or F960_RS14360 [WP_004866472_1] or F960_RS19580 [WP_004870105_1].
- 4-Phospho-L-aspartate + H+ + NADPH -> L-Aspartate 4-semialdehyde + NADP+ + Phosphate in the cytosol. Aspartate semialdehyde dehydrogenase  irreversible (EC 1.2.1.11), encoded by asd [WP_004855310_1].
- L-Asparagine + H2O -> L-Aspartate + Ammonium in the cytosol. L-asparaginase (EC 3.5.1.38), encoded by F960_RS01520 [WP_004855322_1].
- L-Aspartate + H2O + O2 -> Hydrogen peroxide + Ammonium + Oxaloacetate in the cytosol. L-aspartate oxidase (EC 1.4.3.2), encoded by nadB [WP_004864085_1].
- L-Aspartate -> Fumarate + Ammonium in the cytosol. L-aspartase (EC 4.3.1.1), encoded by aspA [WP_004865994_1].
- L-Asparagine + H2O -> L-Aspartate + Ammonium in the periplasm. L-asparaginase (EC 3.5.1.38), encoded by F960_RS01520 [WP_004855322_1].

Genes: alr, F960_RS14360, asd, F960_RS01520, nadB, aspA, F960_RS11125, phnW, F960_RS19580, F960_RS09275

Subsystem: Alanine and Aspartate Metabolism